Cellular respiration > oxidative phosphorylation > cytochrome c oxidase complex > accessory assembly components > component COX17
Ceratophyllum demersum, MapMan bin assignment (PLAZA 5.0)

Identifier: 2.4.5.2.5
Parent bin: Cellular respiration > oxidative phosphorylation > cytochrome c oxidase complex > accessory assembly components

Genes assigned to this bin (1):
- CDE08G1336
